Pathway: ABC transporters - Drosophila melanogaster (fruit fly)
KEGG pathway dme02010
Organism: Drosophila melanogaster (fruit fly) (Eukaryotes > Animals > Insects > Diptera)
Genes are placed on KEGG's reference pathway by orthology. The organism may not use every step.
Class: Environmental Information Processing > Membrane transport

The ATP-binding cassette (ABC) transporters form one of the largest known protein families, and are widespread in bacteria, archaea, and eukaryotes. They couple ATP hydrolysis to active transport of a wide variety of substrates such as ions, sugars, lipids, sterols, peptides, proteins, and drugs. The structure of a prokaryotic ABC transporter usually consists of three components; typically two integral membrane proteins each having six transmembrane segments, two peripheral proteins that bind and hydrolyze ATP, and a periplasmic (or lipoprotein) substrate-binding protein. Many of the genes for the three components form operons as in fact observed in many bacterial and archaeal genomes. On the other hand, in a typical eukaryotic ABC transporter, the membrane spanning protein and the ATP-binding protein are fused, forming a multi-domain protein with the membrane-spanning domain (MSD) and the nucleotide-binding domain (NBD).

[Genes]
- Mdr65 (Dmel_CG10181): multi drug resistance 65 [K05658; EC 7.6.2.2]
- CG10226 (Dmel_CG10226): uncharacterized protein, isoform B [K05658; EC 7.6.2.2]
- CG11069 (Dmel_CG11069): uncharacterized protein [K05683]
- Abcd3 (Dmel_CG12703): ATP binding cassette subfamily D member 3, isoform B [K05677; EC 7.6.2.4]
- Mrp4 (Dmel_CG14709): multidrug resistance protein 4 [K05673]
- CG1494 (Dmel_CG1494): uncharacterized protein, isoform C [K05643]
- Abca3 (Dmel_CG1718): ATP binding cassette subfamily A member 3, isoform C [K05643]
- CG17646 (Dmel_CG17646): uncharacterized protein, isoform A [K05679]
- CG1824 (Dmel_CG1824): uncharacterized protein [K05655]
- Abcd1 (Dmel_CG2316): ATP binding cassette subfamily D member 1, isoform H [K05676; EC 7.6.2.4]
- Atet (Dmel_CG2969): ABC transporter expressed in trachea, isoform C [K05679]
- CG31121 (Dmel_CG31121): uncharacterized protein, isoform A [K05684]
- CG31213 (Dmel_CG31213): uncharacterized protein, isoform B [K05643]
- CG3156 (Dmel_CG3156): uncharacterized protein [K05657]
- CG3164 (Dmel_CG3164): uncharacterized protein, isoform D [K05679]
- CG31689 (Dmel_CG31689): uncharacterized protein, isoform E [K05679]
- Eato (Dmel_CG31731): engulfment ABC transporter in the ovary, isoform B [K05643]
- CG31792 (Dmel_CG31792): uncharacterized protein, isoform C [K05673]
- CG31793 (Dmel_CG31793): uncharacterized protein, isoform C [K05673]
- CG32091 (Dmel_CG32091): uncharacterized protein [K05679]
- E23 (Dmel_CG3327): early gene at 23, isoform D [K05681]
- Mdr49 (Dmel_CG3879): multi drug resistance 49, isoform A [K05658; EC 7.6.2.2]
- Hmt-1 (Dmel_CG4225): heavy metal tolerance factor 1 [K05661]
- CG42816 (Dmel_CG42816): uncharacterized protein [K05643]
- Mrp5 (Dmel_CG4562): multidrug resistance protein 5, isoform B [K05673]
- CG4822 (Dmel_CG4822): uncharacterized protein, isoform E [K05679]
- CG5853 (Dmel_CG5853): uncharacterized protein, isoform B [K05680]
- CG6052 (Dmel_CG6052): uncharacterized protein [K05643]
- MRP (Dmel_CG6214): Multidrug-Resistance like protein 1, isoform R [K05665; EC 7.6.2.3]
- CG7627 (Dmel_CG7627): uncharacterized protein, isoform B [K05673]
- CG7806 (Dmel_CG7806): uncharacterized protein [K05674]
- ABCB7 (Dmel_CG7955): ATP binding cassette subfamily B member 7, isoform A [K05662]
- Mdr50 (Dmel_CG8523): multi drug resistance 50 [K05658; EC 7.6.2.2]
- l(2)03659 (Dmel_CG8799): lethal (2) 03659, isoform B [K05673]
- CG8908 (Dmel_CG8908): uncharacterized protein [K05643]
- CG9270 (Dmel_CG9270): uncharacterized protein [K05673]
- CG9663 (Dmel_CG9663): uncharacterized protein [K05679]
- CG9664 (Dmel_CG9664): uncharacterized protein, isoform D [K05680]
